L-histidine biosynthesis in Thiogranum longum

Class: Amino-acid biosynthesis. Proteins placed by automatic annotation (unreviewed entries).

Sub-pathway: L-histidine from 5-phospho-alpha-D-ribose 1-diphosphate
Step 1 of 9: ATP phosphoribosyltransferase (EC 2.4.2.17). Genes: hisG (DFR30_0802, A0A4R1H8J5)
  1-(5-phospho-beta-D-ribosyl)-ATP + diphosphate = 5-phospho-alpha-D-ribose 1-diphosphate + ATP [RHEA:18473]
Step 2 of 9: phosphoribosyl-ATP diphosphatase (EC 3.6.1.31). Genes: hisE (DFR30_2873, A0A4R1HJ76)
  1-(5-phospho-beta-D-ribosyl)-ATP + H2O = 1-(5-phospho-beta-D-ribosyl)-5'-AMP + diphosphate + H(+) [RHEA:22828]
Step 3 of 9: phosphoribosyl-AMP cyclohydrolase (EC 3.5.4.19); phosphoribosyl-ATP diphosphatase (EC 3.6.1.31). Genes: hisI (DFR30_2874, A0A4R1HGZ0)
  1-(5-phospho-beta-D-ribosyl)-5'-AMP + H2O = 1-(5-phospho-beta-D-ribosyl)-5-[(5-phospho-beta-D-ribosylamino)methylideneamino]imidazole-4-carboxamide [RHEA:20049]
  1-(5-phospho-beta-D-ribosyl)-ATP + H2O = 1-(5-phospho-beta-D-ribosyl)-5'-AMP + diphosphate + H(+) [RHEA:22828]
Step 4 of 9: 1-(5-phosphoribosyl)-5-[(5-phosphoribosylamino)methylideneamino]imidazole-4-carboxamide isomerase (EC 5.3.1.16). Genes: hisA (DFR30_2876, A0A4R1HQE7)
  1-(5-phospho-beta-D-ribosyl)-5-[(5-phospho-beta-D-ribosylamino)methylideneamino]imidazole-4-carboxamide = 5-[(5-phospho-1-deoxy-D-ribulos-1-ylimino)methylamino]-1-(5-phospho-beta-D-ribosyl)imidazole-4-carboxamide [RHEA:15469]
Step 5 of 9: imidazole glycerol-phosphate synthase (EC 4.3.2.10). Genes: hisF (DFR30_2875, A0A4R1HFI1)
  5-[(5-phospho-1-deoxy-D-ribulos-1-ylimino)methylamino]-1-(5-phospho-beta-D-ribosyl)imidazole-4-carboxamide + L-glutamine = D-erythro-1-(imidazol-4-yl)glycerol 3-phosphate + 5-amino-1-(5-phospho-beta-D-ribosyl)imidazole-4-carboxamide + L-glutamate + H(+) [RHEA:24793]
Step 5 of 9: imidazole glycerol-phosphate synthase (EC 4.3.2.10); glutaminase (EC 3.5.1.2). Genes: hisH (DFR30_2877, A0A4R1HFS4)
  5-[(5-phospho-1-deoxy-D-ribulos-1-ylimino)methylamino]-1-(5-phospho-beta-D-ribosyl)imidazole-4-carboxamide + L-glutamine = D-erythro-1-(imidazol-4-yl)glycerol 3-phosphate + 5-amino-1-(5-phospho-beta-D-ribosyl)imidazole-4-carboxamide + L-glutamate + H(+) [RHEA:24793]
  L-glutamine + H2O = L-glutamate + NH4(+) [RHEA:15889]
Step 6 of 9: imidazoleglycerol-phosphate dehydratase (EC 4.2.1.19). Genes: hisB (DFR30_2878, A0A4R1HC24)
  D-erythro-1-(imidazol-4-yl)glycerol 3-phosphate = 3-(imidazol-4-yl)-2-oxopropyl phosphate + H2O [RHEA:11040]
Step 7 of 9: histidinol-phosphate transaminase (EC 2.6.1.9). Genes: hisC (DFR30_1346, A0A4R1H8C2), hisC (DFR30_0804, A0A4R1HBL7)
  L-histidinol phosphate + 2-oxoglutarate = 3-(imidazol-4-yl)-2-oxopropyl phosphate + L-glutamate [RHEA:23744]
Step 9 of 9: histidinol dehydrogenase (EC 1.1.1.23). Genes: hisD (DFR30_0803, A0A4R1HE26)
  L-histidinol + 2 NAD(+) + H2O = L-histidine + 2 NADH + 3 H(+) [RHEA:20641]

Not placed at a step:
Other members. Genes: hisZ (DFR30_2343, A0A4R1HI07)
